One subsystem of Gut microbiome atlas model msp_1508, a genome-scale metabolic model of unclassified Ruminococcaceae (metagenomic species pangenome msp_1508): 7 reactions.
The model file names no subsystems; reactions are grouped by the subsystem or pathway that their identifiers have in BiGG, VMH, KEGG or MetaCyc, so a group may be only a fragment of its pathway.

- NADH + H+ + Androstenedione => NAD + Testosterone in the cytosol. Testosterone:NAD+ oxidoreductase (EC 1.1.1.51, 1.1.1.63, 1.1.1.239), no gene assigned.
- NADH + H+ + Estrone => NAD + Estradiol in the cytosol. Estradiol-17beta:NAD+ 17-oxidoreductase (EC 1.1.1.51, 1.1.1.62), no gene assigned.
- NADPH + H+ + Estrone => NADP + Estradiol in the cytosol. Estradiol-17beta:NADP+ 17-oxidoreductase (EC 1.1.1.51, 1.1.1.62), no gene assigned.
- NADH + H+ + 16alpha-Hydroxyestrone => NAD + Estriol in the cytosol. Estriol:NAD+ 17-oxidoreductase (EC 1.1.1.62), no gene assigned.
- NADP + Estriol <=> NADPH + H+ + 16alpha-Hydroxyestrone in the cytosol. Estriol:NADP+ 17-oxidoreductase (EC 1.1.1.62), no gene assigned.
- NADH + H+ + 4-Androsten-11beta-ol-3,17-dione => NAD + 11beta-Hydroxytestosterone in the cytosol. 11beta,17beta-dihydroxy-4-androsten-3-one:NAD+ 17-oxidoreductase (EC 1.1.1.62), no gene assigned.
- NADP + 11beta-Hydroxytestosterone <=> NADPH + H+ + 4-Androsten-11beta-ol-3,17-dione in the cytosol. 11beta,17beta-dihydroxy-4-androsten-3-one:NADP+ 17-oxidoreductase (EC 1.1.1.62), no gene assigned.

Subsystem: Steroid hormone biosynthesis